Pentose phosphate pathway in Prevotella timonensis 4401737
Subsystem of AGORA2 Prevotella timonensis 4401737, a genome-scale metabolic model of Prevotella timonensis 4401737, version 2.01. It holds 16 reactions and 13 genes.
Reactions are grouped by the subsystem they have in other AGORA2 strains.

reaction | equation | compartment | EC | gene rule | PMID
DRBK: Deoxyribokinase | ATP + 2-deoxy-D-ribose => 2-deoxy-D-ribose 5-phosphate(2-) + ADP + proton | cytoplasm | 2.7.1.15 | g.207241.CDS.2382 | -
DRPAr: 2-Deoxy-D-ribose-5-phosphate acetaldehyde-lyase | 2-deoxy-D-ribose 5-phosphate(2-) <=> Acetaldehyde + Glyceraldehyde 3-phosphate | cytoplasm | 4.1.2.4 | g.207241.CDS.2264 | -
TKT1: Transketolase | alpha-D-Ribose 5-phosphate + D-xylulose 5-phosphate(2-) <=> Glyceraldehyde 3-phosphate + Sedoheptulose 7-phosphate | cytoplasm | 2.2.1.1 | g.207241.CDS.663 | -
TKT2: Transketolase | D-Erythrose 4-phosphate + D-xylulose 5-phosphate(2-) <=> D-Fructose 6-phosphate + Glyceraldehyde 3-phosphate | cytoplasm | 2.2.1.1 | g.207241.CDS.663 | -
PFK_3: ATPSedoheptulose 7-phosphate 1-phosphotransferase | ATP + Sedoheptulose 7-phosphate => ADP + proton + Sedoheptulose 1,7-bisphosphate | cytoplasm | 2.7.1.11 | g.207241.CDS.2561 | -
FBA3: Sedoheptulose 1,7-bisphosphate D-glyceraldehyde-3-phosphate-lyase | Sedoheptulose 1,7-bisphosphate <=> Dihydroxyacetone phosphate + D-Erythrose 4-phosphate | cytoplasm | 4.1.2.13 | g.207241.CDS.887 | -
G6PBDH: beta-D-Glucose-6-phosphateNADP+ 1-oxoreductase | beta-D-glucose 6-phosphate + Nicotinamide adenine dinucleotide phosphate <=> 6-phospho-D-glucono-1,5-lactone + proton + Nicotinamide adenine dinucleotide phosphate - reduced | cytoplasm | 1.1.1.49 | g.207241.CDS.371 | -
PGL: 6-Phosphogluconolactonase | 6-phospho-D-glucono-1,5-lactone + Water => 6-Phospho-D-gluconate + proton | cytoplasm | 3.1.1.31 | g.207241.CDS.344 | -
GND: Phosphogluconate Dehydrogenase | 6-Phospho-D-gluconate + Nicotinamide adenine dinucleotide phosphate => Carbon dioxide + Nicotinamide adenine dinucleotide phosphate - reduced + D-ribulose 5-phosphate(2-) | cytoplasm | 1.1.1.351, 1.1.1.44 | g.207241.CDS.549 | -
RPE: Ribulose 5-Phosphate 3-Epimerase | D-ribulose 5-phosphate(2-) <=> D-xylulose 5-phosphate(2-) | cytoplasm | 5.1.3.1 | g.207241.CDS.598 or g.207241.CDS.369 | -
RPI: Ribose-5-Phosphate Isomerase | alpha-D-Ribose 5-phosphate <=> D-ribulose 5-phosphate(2-) | cytoplasm | 5.3.1.6 | g.207241.CDS.102 | -
GND2: phosphogluconate dehydrogenase, NAD-dependent | 6-Phospho-D-gluconate + Nicotinamide adenine dinucleotide => Carbon dioxide + Nicotinamide adenine dinucleotide - reduced + D-ribulose 5-phosphate(2-) | cytoplasm | - | g.207241.CDS.549 | -
G6PDH2: glucose 6-phosphate dehydrogenase | D-Glucose 6-phosphate + Nicotinamide adenine dinucleotide phosphate => 6-phospho-D-glucono-1,5-lactone + proton + Nicotinamide adenine dinucleotide phosphate - reduced | cytoplasm | - | g.207241.CDS.371 | -
PPM: Phosphopentomutase | alpha-D-Ribose 1-phosphate <=> alpha-D-Ribose 5-phosphate | cytoplasm | 5.4.2.-, 5.4.2.2, 5.4.2.7 | g.207241.CDS.2174 | -
PRPPS: Phosphoribosylpyrophosphate Synthetase | ATP + alpha-D-Ribose 5-phosphate <=> AMP + proton + 5-Phospho-alpha-D-ribose 1-diphosphate | cytoplasm | 2.7.6.1 | g.207241.CDS.352 | -
RBK: Ribokinase | ATP + D-ribose => ADP + proton + alpha-D-Ribose 5-phosphate | cytoplasm | 2.7.1.15 | g.207241.CDS.2382 | -

Genes: g.207241.CDS.2382, g.207241.CDS.2264, g.207241.CDS.887, g.207241.CDS.371, g.207241.CDS.549, g.207241.CDS.2561, g.207241.CDS.344, g.207241.CDS.2174, g.207241.CDS.352, g.207241.CDS.598, g.207241.CDS.369, g.207241.CDS.102, g.207241.CDS.663